# PTH2
Organism: Canis lupus familiaris

Receptors in cell-cell communication lists:
1. PTH1R (Parathyroid hormone/parathyroid hormone-related peptide receptor): listed by ConnectomeDB2025; inferred from the human pair; PMID 11159842
2. PTH2R: listed by ConnectomeDB2025; inferred from the human pair; PMID 10854439, 11159842, 11602681